secondary metabolism > simple phenols
Eucalyptus grandis, MapMan bin assignment (MapMan 3, Phytozome 201)

Identifier: 16.10
Parent bin: secondary metabolism

Genes assigned to this bin (101):
- EUGRSUZ_B00919
- EUGRSUZ_B02798
- EUGRSUZ_B03095
- EUGRSUZ_C00972
- EUGRSUZ_C02847
- EUGRSUZ_C03119
- EUGRSUZ_C03386
- EUGRSUZ_C03442
- EUGRSUZ_C03626
- EUGRSUZ_C04047
- EUGRSUZ_D00739
- EUGRSUZ_E01889
- EUGRSUZ_E04215
- EUGRSUZ_E04221
- EUGRSUZ_F00597
- EUGRSUZ_F00853
- EUGRSUZ_F01722
- EUGRSUZ_F02650
- EUGRSUZ_F02651
- EUGRSUZ_F04157
- EUGRSUZ_F04159
- EUGRSUZ_G00256
- EUGRSUZ_G00841
- EUGRSUZ_G01578
- EUGRSUZ_H04937
- EUGRSUZ_H05143
- EUGRSUZ_I00145
- EUGRSUZ_I00386
- EUGRSUZ_J03170
- EUGRSUZ_J03171
- EUGRSUZ_K03232
- EUGRSUZ_L00359
- EUGRSUZ_L00621
- EUGRSUZ_L00623
- EUGRSUZ_L01126
- EUGRSUZ_L01343
- EUGRSUZ_L01345
- EUGRSUZ_L01656
- EUGRSUZ_L01734
- EUGRSUZ_L02310
- EUGRSUZ_L03139
- EUGRSUZ_L03606
- LOC104414198 (putative laccase-9)
- LOC104415870 (laccase-14)
- LOC104420220 (L-ascorbate oxidase)
- LOC104420222 (L-ascorbate oxidase-like)
- LOC104420223 (L-ascorbate oxidase)
- LOC104421034 (laccase-12)
- LOC104421412 (L-ascorbate oxidase)
- LOC104421623 (laccase-15)
- LOC104421624 (laccase-15)
- LOC104422164 (laccase-1)
- LOC104422176 (laccase-1)
- LOC104422408 (laccase-4)
- LOC104426390 (laccase-4)
- LOC104426402 (laccase-7)
- LOC104426403 (laccase-7)
- LOC104428369 (laccase-17)
- LOC104428673 (putative laccase-9)
- LOC104429460 (laccase-14)
- LOC104429583 (laccase-15)
- LOC104432700 (laccase-17)
- LOC104432809 (laccase-17)
- LOC104433095 (laccase-7)
- LOC104433096 (laccase-7)
- LOC104433097 (laccase-7)
- LOC104433098 (laccase-7)
- LOC104433131 (laccase-4)
- LOC104433132 (laccase-4)
- LOC104433133 (laccase-4)
- LOC104434523 (uncharacterized LOC104434523)
- LOC104434729 (putative laccase-9)
- LOC104436681 (laccase-17)
- LOC104437649 (laccase-14)
- LOC104437906 (laccase-15)
- LOC104445642 (laccase-14)
- LOC104445643 (laccase-14)
- LOC104445768 (laccase-14)
- LOC104445770 (laccase-15)
- LOC104445772 (laccase-14)
- LOC104445774 (laccase-14)
- LOC104449544 (laccase-14)
- LOC104449545 (putative laccase-9)
- LOC104449546 (putative laccase-9)
- LOC104449548 (putative laccase-9)
- LOC104449549 (putative laccase-9)
- LOC104449550 (putative laccase-9)
- LOC104449552 (laccase-14)
- LOC104449553 (putative laccase-9)
- LOC104449570 (putative laccase-9)
- LOC104450803 (putative laccase-9)
- LOC104450804 (putative laccase-9)
- LOC104450805 (laccase-15)
- LOC104450806 (laccase-14)
- LOC104452290 (laccase-14)
- LOC104452797 (L-ascorbate oxidase)
- LOC104452800 (L-ascorbate oxidase)
- LOC104454368 (laccase-4)
- XM_030624367.1
- XM_030648759.1
- XM_030650153.1
